Pathway: Arginine biosynthesis - Chitinophaga pinensis
KEGG pathway cpi00220
Organism: Chitinophaga pinensis (Prokaryotes > Bacteria > Bacteroidota > Chitinophaga)
The steps and any description are KEGG's general ones. This genome's genes are matched to them by orthology.
Class: Metabolism > Amino acid metabolism

## Arginine biosynthesis, glutamate => acetylcitrulline => arginine (module M00845, partly present)
(1) L-Glutamate => N-Acetyl-L-glutamate. Reaction R00259. No gene is listed for this step.
(2) N-Acetyl-L-glutamate => N-Acetyl-L-glutamate 5-phosphate. ATP + N-Acetyl-L-glutamate <=> ADP + N-Acetyl-L-glutamate 5-phosphate (R02649, EC 2.7.2.8). Catalysed by acetylglutamate kinase: Cpin_6552.
(3) N-Acetyl-L-glutamate 5-phosphate => N-Acetyl-L-glutamate 5-semialdehyde. N-Acetyl-L-glutamate 5-semialdehyde + Orthophosphate + NADP+ <=> N-Acetyl-L-glutamate 5-phosphate + NADPH + H+ (R03443, EC 1.2.1.38). Catalysed by N-acetyl-gamma-glutamyl-phosphate reductase: Cpin_6555.
(4) N-Acetyl-L-glutamate 5-semialdehyde => N-Acetylornithine. N-Acetylornithine + 2-Oxoglutarate <=> N-Acetyl-L-glutamate 5-semialdehyde + L-Glutamate (R02283, EC 2.6.1.11). Catalysed by acetylornithine/N-succinyldiaminopimelate aminotransferase: Cpin_6554.
(5) N-Acetylornithine + Carbamoyl phosphate => N-Acetyl-L-citrulline. Reaction R07245. No gene is listed for this step.
(6) N-Acetyl-L-citrulline => L-Citrulline. Reaction R09107. No gene is listed for this step.
(7) L-Citrulline + L-Aspartate => N-(L-Arginino)succinate. ATP + L-Citrulline + L-Aspartate <=> AMP + Diphosphate + N-(L-Arginino)succinate (R01954, EC 6.3.4.5). Catalysed by argininosuccinate synthase: Cpin_6556.
(8) N-(L-Arginino)succinate => L-Arginine + Fumarate. N-(L-Arginino)succinate <=> Fumarate + L-Arginine (R01086, EC 4.3.2.1). Catalysed by argininosuccinate lyase: Cpin_6550.

## Ornithine-ammonia cycle (module M00978, partly present)
(1) Ammonia => L-Glutamine. ATP + L-Glutamate + Ammonia <=> ADP + Orthophosphate + L-Glutamine (R00253, EC 6.3.1.2). Catalysed by glutamine synthetase: Cpin_1662, Cpin_7211.
(2) L-Glutamine => Carbamoyl phosphate. 2 ATP + L-Glutamine + HCO3- + H2O <=> 2 ADP + Orthophosphate + L-Glutamate + Carbamoyl phosphate (R00575, EC 6.3.5.5). Catalysed by carbamoyl-phosphate synthase large subunit: Cpin_0925; carbamoyl-phosphate synthase small subunit: Cpin_1645.
(3) Carbamoyl phosphate => L-Citrulline. Reaction R01398. No gene is listed for this step.
(4) L-Citrulline => N-(L-Arginino)succinate. Reaction R01954 (Cpin_6556), as in step 7 of module M00845.
(5) N-(L-Arginino)succinate => L-Arginine. Reaction R01086 (Cpin_6550), as in step 8 of module M00845.
(6) L-Arginine => CO2 + Ammonia. Reaction R13308. No gene is listed for this step.

## Further reactions
- L-Arginine => L-Ornithine + Urea. L-Arginine + H2O <=> L-Ornithine + Urea (R00551, EC 3.5.3.1). Catalysed by arginase: Cpin_1296, Cpin_6292.
- L-Glutamate <=> Ammonia. L-Glutamate + NAD+ + H2O <=> 2-Oxoglutarate + Ammonia + NADH + H+ (R00243, EC 1.4.1.3). Catalysed by glutamate dehydrogenase (NAD(P)+): Cpin_1525.
- L-Glutamate <=> Ammonia. L-Glutamate + NADP+ + H2O <=> 2-Oxoglutarate + Ammonia + NADPH + H+ (R00248, EC 1.4.1.3). Catalysed by glutamate dehydrogenase (NAD(P)+): Cpin_1525.
- L-Glutamine => Ammonia. L-Glutamine + H2O <=> L-Glutamate + Ammonia (R00256, EC 3.5.1.2, 6.3.5.5). Catalysed by carbamoyl-phosphate synthase large subunit: Cpin_0925; carbamoyl-phosphate synthase small subunit: Cpin_1645; phosphoribosylformylglycinamidine synthase subunit PurQ / glutaminase: Cpin_7031.
- Urea => Ammonia + HCO3-. Urea + 2 H2O <=> HCO3- + 2 Ammonia (R13420, EC 3.5.1.5). Catalysed by urease subunit alpha: Cpin_1474; urease subunit beta: Cpin_1473; urease subunit gamma: Cpin_1472.
- 2-Oxoglutarate => L-Glutamate. L-Aspartate + 2-Oxoglutarate <=> Oxaloacetate + L-Glutamate (R00355, EC 2.6.1.1). Catalysed by aspartate aminotransferase: Cpin_0615, Cpin_1646, Cpin_6257.
